A KEGG organism pathway
Organism: Tetraodon nigroviridis (spotted green pufferfish) (Eukaryotes > Animals > Fishes > other Teleostei)
The steps and any description are KEGG's general ones. This genome's genes are matched to them by orthology.

Interactions and regulation (reference wiring, genes placed by orthology)
- The complex of GSTEN00012861G001 [RBL1] + GSTEN00001840G001 [E2F4_5]/GSTEN00016778G001 [E2F4_5]/GSTEN00009166G001 [E2F4_5] + GSTEN00025964G001 [TFDP1] represses expression of GSTEN00031807G001 [MYC].
- GSTEN00031807G001 [MYC] inhibits GSTEN00020605G001 [ZBTB17].
- GSTEN00020605G001 [ZBTB17] induces expression of GSTEN00033477G001 [CDKN2B].
- GSTEN00033477G001 [CDKN2B] inhibits the complex of GSTEN00033818G001 [CDK4]/GSTEN00032981G001 [CDK6]/GSTEN00027855G001 [CDK6] + GSTEN00026524G001 [CCND1] group (GSTEN00026524G001 [CCND1], GSTEN00021540G001 [CCND2], GSTEN00016773G001 [CCND2], GSTEN00027337G001 [CCND2]).
- The complex of GSTEN00033818G001 [CDK4]/GSTEN00032981G001 [CDK6]/GSTEN00027855G001 [CDK6] + GSTEN00026524G001 [CCND1] group inhibits GSTEN00012861G001 [RBL1] and GSTEN00022163G001 [RB1] by phosphorylation.
- GSTEN00012861G001 [RBL1] dissociates from the complex of GSTEN00025964G001 [TFDP1] + GSTEN00001840G001 [E2F4_5]/GSTEN00016778G001 [E2F4_5]/GSTEN00009166G001 [E2F4_5].
- GSTEN00022163G001 [RB1] dissociates from the complex of GSTEN00025964G001 [TFDP1] + GSTEN00008908G001 [transcription factor E2F1] group (GSTEN00008908G001 [transcription factor E2F1], GSTEN00032084G001 [transcription factor E2F2], GSTEN00001070G001 [transcription factor E2F3], GSTEN00018275G001 [transcription factor E2F3], GSTEN00017605G001 [transcription factor E2F3]).
- The complex of GSTEN00025964G001 [TFDP1] + GSTEN00008908G001 [transcription factor E2F1] group induces expression of GSTEN00024300G001 [CCNE]/GSTEN00011727G001 [CCNE].
- The complex of GSTEN00017220G001 [SMAD4]/GSTEN00004746G001 [SMAD4]/GSTEN00008799G001 [SMAD4] + GSTEN00021584G001 [SMAD2] induces expression of GSTEN00033477G001 [CDKN2B] and GSTEN00027332G001 [CDKN1A].
- The complex of GSTEN00017220G001 [SMAD4]/GSTEN00004746G001 [SMAD4]/GSTEN00008799G001 [SMAD4] + GSTEN00021584G001 [SMAD2] represses expression of GSTEN00031807G001 [MYC].
- GSTEN00027332G001 [CDKN1A] inhibits the complex of GSTEN00033818G001 [CDK4]/GSTEN00032981G001 [CDK6]/GSTEN00027855G001 [CDK6] + GSTEN00026524G001 [CCND1] group, the complex of GSTEN00033829G001 [CDK2] + GSTEN00024300G001 [CCNE]/GSTEN00011727G001 [CCNE] and the complex of GSTEN00033829G001 [CDK2] + GSTEN00018864G001 [CCNA]/GSTEN00024450G001 [CCNA].
- The complex of GSTEN00033829G001 [CDK2] + GSTEN00024300G001 [CCNE]/GSTEN00011727G001 [CCNE] inhibits GSTEN00016108G001 [CDKN1C] and GSTEN00022163G001 [RB1] by phosphorylation.
- GSTEN00016108G001 [CDKN1C] binds the complex of GSTEN00033818G001 [CDK4]/GSTEN00032981G001 [CDK6]/GSTEN00027855G001 [CDK6] + GSTEN00026524G001 [CCND1] group.
- GSTEN00016108G001 [CDKN1C] inhibits the complex of GSTEN00033829G001 [CDK2] + GSTEN00018864G001 [CCNA]/GSTEN00024450G001 [CCNA].
- The complex of GSTEN00033829G001 [CDK2] + GSTEN00018864G001 [CCNA]/GSTEN00024450G001 [CCNA] inhibits GSTEN00011951G001 [CDC6], GSTEN00022163G001 [RB1], GSTEN00008908G001 [transcription factor E2F1] group and GSTEN00015020G001 [CDH1]/GSTEN00028509G001 [CDH1] by phosphorylation.
- GSTEN00035186G001 [TGFB1] group (GSTEN00035186G001 [TGFB1], GSTEN00011872G001 [TGFB2], GSTEN00031190G001 [TGFB2], GSTEN00032323G001 [TGFB3], GSTEN00030322G001 [TGFB3]) indirectly activates GSTEN00021584G001 [SMAD2].
- GSTEN00004655G001 [SKP1]/GSTEN00029891G001 [SKP1]/GSTEN00008999G001 [RBX1] inhibits GSTEN00016108G001 [CDKN1C] and GSTEN00027332G001 [CDKN1A] by ubiquitination.
- GSTEN00035854G001 [MDM2] inhibits GSTEN00022163G001 [RB1] and GSTEN00019217G001 [TP53].
- GSTEN00019217G001 [TP53] induces expression of GSTEN00027332G001 [CDKN1A] and GSTEN00013393G001 [GADD45] group (GSTEN00013393G001 [GADD45], GSTEN00030892G001 [GADD45], GSTEN00004743G001 [GADD45], GSTEN00004790G001 [GADD45], GSTEN00031910G001 [GADD45]).
- GSTEN00013393G001 [GADD45] group activates GSTEN00028590G001 [PCNA].
- GSTEN00013393G001 [GADD45] group inhibits GSTEN00009252G001 [CCNB1]/GSTEN00008349G001 [CCNB2]/GSTEN00034481G001 [CCNB3].
- GSTEN00028590G001 [PCNA] inhibits the complex of GSTEN00033818G001 [CDK4]/GSTEN00032981G001 [CDK6]/GSTEN00027855G001 [CDK6] + GSTEN00026524G001 [CCND1] group.
- GSTEN00024248G001 [EP300] group (GSTEN00024248G001 [EP300], GSTEN00013510G001 [EP300], GSTEN00026318G001 [EP300], GSTEN00011900G001 [EP300]) activates GSTEN00019217G001 [TP53].
- GSTEN00013955G001 [PRKDC] activates GSTEN00019217G001 [TP53] by phosphorylation.
- GSTEN00005388G001 [ATM]/GSTEN00035967G001 [ATR] activates GSTEN00019217G001 [TP53] and GSTEN00018969G001 [CHEK1]/GSTEN00007555G001 [CHEK2] by phosphorylation.
- GSTEN00018969G001 [CHEK1]/GSTEN00007555G001 [CHEK2] activates GSTEN00019217G001 [TP53] by phosphorylation.
- GSTEN00013229G001 [TTK] activates GSTEN00015724G001 [MAD1] by phosphorylation.
- GSTEN00015724G001 [MAD1] activates GSTEN00011986G001 [MAD2]/GSTEN00020616G001 [MAD2L2].
- GSTEN00028829G001 [CDKN2C] inhibits the complex of GSTEN00033818G001 [CDK4]/GSTEN00032981G001 [CDK6]/GSTEN00027855G001 [CDK6] + GSTEN00026524G001 [CCND1] group.
- GSTEN00007888G001 [CDKN2D] inhibits the complex of GSTEN00033818G001 [CDK4]/GSTEN00032981G001 [CDK6]/GSTEN00027855G001 [CDK6] + GSTEN00026524G001 [CCND1] group.
- GSTEN00003975G001 [BUB1] binds GSTEN00035913G001 [BUB3].
- The complex of GSTEN00011986G001 [MAD2]/GSTEN00020616G001 [MAD2L2] + GSTEN00035913G001 [BUB3] inhibits GSTEN00014297G001 [APC1] group (GSTEN00014297G001 [APC1], GSTEN00021292G001 [APC2], GSTEN00005521G001 [APC3], GSTEN00032787G001 [APC4], GSTEN00021646G001 [APC5], GSTEN00027898G001 [APC6], GSTEN00021598G001 [APC7], GSTEN00019048G001 [APC8], GSTEN00008031G001 [APC10], GSTEN00026387G001 [APC11], GSTEN00024792G001 [APC12], GSTEN00016792G001 [APC13], GSTEN00005116G001 [APC15], GSTEN00035891G001 [APC16]).
- The complex of GSTEN00028405G001 [CDC20] + GSTEN00014297G001 [APC1] group inhibits GSTEN00029311G001 [PTTG] by ubiquitination.
- The complex of GSTEN00028405G001 [CDC20] + GSTEN00014297G001 [APC1] group indirectly activates the complex of GSTEN00015020G001 [CDH1]/GSTEN00028509G001 [CDH1] + GSTEN00014297G001 [APC1] group.
- GSTEN00029311G001 [PTTG] inhibits GSTEN00027237G001 [ESP1].
- GSTEN00027237G001 [ESP1] inhibits the complex of GSTEN00020020G001 [SMC3] + GSTEN00029356G001 [STAG1_2] group (GSTEN00029356G001 [STAG1_2], GSTEN00022179G001 [STAG1_2], GSTEN00012730G001 [STAG1_2], GSTEN00029241G001 [STAG1_2]) + GSTEN00035382G001 [SCC1]/GSTEN00023505G001 [SCC1] + GSTEN00028108G001 [SMC1]/GSTEN00025674G001 [SMC1].
- The complex of GSTEN00015020G001 [CDH1]/GSTEN00028509G001 [CDH1] + GSTEN00014297G001 [APC1] group inhibits GSTEN00015731G001 [PLK1] by ubiquitination.
- GSTEN00015731G001 [PLK1] inhibits GSTEN00035045G001 [PKMYT] by phosphorylation.
- GSTEN00035045G001 [PKMYT] inhibits GSTEN00004705G001 [CDK1] by phosphorylation.
- The complex of GSTEN00028662G001 [CDK7] + GSTEN00028721G001 [CCNH] activates GSTEN00004705G001 [CDK1] and GSTEN00033829G001 [CDK2] by phosphorylation.
- The complex of GSTEN00004705G001 [CDK1] + GSTEN00018864G001 [CCNA]/GSTEN00024450G001 [CCNA] activates GSTEN00022163G001 [RB1] by phosphorylation.
- The complex of GSTEN00004705G001 [CDK1] + GSTEN00009252G001 [CCNB1]/GSTEN00008349G001 [CCNB2]/GSTEN00034481G001 [CCNB3] activates GSTEN00015731G001 [PLK1] by phosphorylation.
- GSTEN00004655G001 [SKP1]/GSTEN00029891G001 [SKP1]/GSTEN00008999G001 [RBX1] inhibits the complex of GSTEN00033829G001 [CDK2] + GSTEN00024300G001 [CCNE]/GSTEN00011727G001 [CCNE] by ubiquitination.
- GSTEN00017201G001 [ABL1] binds GSTEN00022163G001 [RB1].
- GSTEN00031367G001 [HDAC1_2]/GSTEN00009146G001 [HDAC1_2]/GSTEN00017616G001 [HDAC1_2] binds GSTEN00022163G001 [RB1].
- GSTEN00016733G001 [WEE1]/GSTEN00025682G001 [WEE1] inhibits GSTEN00004705G001 [CDK1] by phosphorylation.
- The complex of GSTEN00014301G001 [FBXO5] + GSTEN00014297G001 [APC1] group inhibits GSTEN00015020G001 [CDH1]/GSTEN00028509G001 [CDH1].
- GSTEN00030915G001 [CDC14]/GSTEN00008276G001 [CDC14] activates the complex of GSTEN00015020G001 [CDH1]/GSTEN00028509G001 [CDH1] + GSTEN00014297G001 [APC1] group by dephosphorylation.
- GSTEN00019217G001 [TP53] represses expression of GSTEN00027332G001 [CDKN1A].
- GSTEN00027332G001 [CDKN1A] indirectly inhibits GSTEN00014301G001 [FBXO5].

Genes
- GSTEN00026524G001: unnamed protein product [K04503]
- GSTEN00021540G001: unnamed protein product [K10151]
- GSTEN00016773G001: unnamed protein product [K10151]
- GSTEN00027337G001: unnamed protein product [K10151]
- GSTEN00033818G001: unnamed protein product [K02089; EC 2.7.11.22]
- GSTEN00032981G001: unnamed protein product [K02091; EC 2.7.11.22]
- GSTEN00027855G001: unnamed protein product [K02091; EC 2.7.11.22]
- GSTEN00022163G001: unnamed protein product [K06618]
- GSTEN00012861G001: unnamed protein product [K04681]
- GSTEN00017201G001: unnamed protein product [K06619; EC 2.7.10.2]
- GSTEN00031367G001: unnamed protein product [K06067; EC 3.5.1.98]
- GSTEN00009146G001: unnamed protein product [K06067; EC 3.5.1.98]
- GSTEN00017616G001: unnamed protein product [K06067; EC 3.5.1.98]
- GSTEN00008908G001: unnamed protein product [K17454]
- GSTEN00032084G001: unnamed protein product [K09389]
- GSTEN00001070G001: unnamed protein product [K06620]
- GSTEN00018275G001: unnamed protein product [K06620]
- GSTEN00017605G001: unnamed protein product [K06620]
- GSTEN00001840G001: unnamed protein product [K04682]
- GSTEN00016778G001: unnamed protein product [K04682]
- GSTEN00009166G001: unnamed protein product [K04682]
- GSTEN00025964G001: unnamed protein product [K04683]
- GSTEN00035186G001: unnamed protein product [K13375]
- GSTEN00011872G001: unnamed protein product [K13376]
- GSTEN00031190G001: unnamed protein product [K13376]
- GSTEN00032323G001: unnamed protein product [K13377]
- GSTEN00030322G001: unnamed protein product [K13377]
- GSTEN00021584G001: unnamed protein product [K04500]
- GSTEN00017220G001: unnamed protein product [K04501]
- GSTEN00004746G001: unnamed protein product [K04501]
- GSTEN00008799G001: unnamed protein product [K04501]
- GSTEN00031807G001: unnamed protein product [K04377]
- GSTEN00020605G001: unnamed protein product [K10500]
- GSTEN00033477G001: unnamed protein product [K04685]
- GSTEN00028829G001: unnamed protein product [K06622]
- GSTEN00007888G001: unnamed protein product [K06623]
- GSTEN00016108G001: unnamed protein product [K09993]
- GSTEN00027332G001: unnamed protein product [K06625]
- GSTEN00024300G001: unnamed protein product [K06626]
- GSTEN00011727G001: unnamed protein product [K06626]
- GSTEN00033829G001: unnamed protein product [K02206; EC 2.7.11.22]
- GSTEN00004655G001: unnamed protein product [K03094]
- GSTEN00029891G001: unnamed protein product [K03094]
- GSTEN00008999G001: unnamed protein product [K03868; EC 2.3.2.32]
- GSTEN00018864G001: unnamed protein product [K06627]
- GSTEN00024450G001: unnamed protein product [K06627]
- GSTEN00011951G001: unnamed protein product [K02213]
- GSTEN00006375G001: unnamed protein product [K10727]
- GSTEN00010045G001: unnamed protein product [K02603]
- GSTEN00015101G001: unnamed protein product [K02604]
- GSTEN00001229G001: unnamed protein product [K02605]
- GSTEN00032136G001: unnamed protein product [K02605]
- GSTEN00005266G001: unnamed protein product [K02606]
- GSTEN00004097G001: unnamed protein product [K02607]
- GSTEN00032473G001: unnamed protein product [K02540; EC 5.6.2.3]
- GSTEN00035496G001: unnamed protein product [K02541; EC 5.6.2.3]
- GSTEN00016183G001: unnamed protein product [K02212; EC 5.6.2.3]
- GSTEN00015093G001: unnamed protein product [K02542; EC 5.6.2.3]
- GSTEN00029242G001: unnamed protein product [K02210; EC 5.6.2.3]
- GSTEN00029587G001: unnamed protein product [K06628]
- GSTEN00019675G001: unnamed protein product [K26117]
- GSTEN00018295G001: unnamed protein product [K26116]
- GSTEN00013380G001: unnamed protein product [K02214; EC 2.7.11.1]
- GSTEN00004705G001: unnamed protein product [K02087; EC 2.7.11.22, 2.7.11.23]
- GSTEN00009252G001: unnamed protein product [K05868]
- GSTEN00008349G001: unnamed protein product [K21770]
- GSTEN00034481G001: unnamed protein product [K21771]
- GSTEN00024898G001: unnamed protein product [K16197]
- GSTEN00006809G001: unnamed protein product [K16197]
- GSTEN00006810G001: unnamed protein product [K16197]
- GSTEN00017376G001: unnamed protein product [K16197]
- GSTEN00033230G001: unnamed protein product [K16197]
- GSTEN00002678G001: unnamed protein product [K06630]
- GSTEN00026699G001: unnamed protein product [K06630]
- GSTEN00030124G001: unnamed protein product [K16198]
- GSTEN00015731G001: unnamed protein product [K06631; EC 2.7.11.21]
- GSTEN00016733G001: unnamed protein product [K06632; EC 2.7.11.1]
- GSTEN00025682G001: unnamed protein product [K06632; EC 2.7.11.1]
- GSTEN00035045G001: unnamed protein product [K06633; EC 2.7.11.1]
- GSTEN00028721G001: unnamed protein product [K06634]
- GSTEN00028662G001: unnamed protein product [K02202; EC 2.7.11.22, 2.7.11.23]
- GSTEN00014297G001: unnamed protein product [K03348]
- GSTEN00021292G001: unnamed protein product [K03349]
- GSTEN00005521G001: unnamed protein product [K03350]
- GSTEN00032787G001: unnamed protein product [K03351]
- GSTEN00021646G001: unnamed protein product [K03352]
- GSTEN00027898G001: unnamed protein product [K03353]
- GSTEN00021598G001: unnamed protein product [K03354]
- GSTEN00019048G001: unnamed protein product [K03355]
- GSTEN00008031G001: unnamed protein product [K03357]
- GSTEN00026387G001: unnamed protein product [K03358]
- GSTEN00024792G001: unnamed protein product [K03359]
- GSTEN00016792G001: unnamed protein product [K12456]
- GSTEN00005116G001: unnamed protein product [K25228]
- GSTEN00035891G001: unnamed protein product [K25229]
- GSTEN00028405G001: unnamed protein product [K03363]
- GSTEN00029311G001: unnamed protein product [K06635]
- GSTEN00027237G001: unnamed protein product [K02365; EC 3.4.22.49]
- GSTEN00028108G001: unnamed protein product [K06636]
- GSTEN00025674G001: unnamed protein product [K06636]
- GSTEN00020020G001: unnamed protein product [K06669]
- GSTEN00035382G001: unnamed protein product [K06670]
- GSTEN00023505G001: unnamed protein product [K06670]
- GSTEN00029356G001: unnamed protein product [K06671]
- GSTEN00022179G001: unnamed protein product [K06671]
- GSTEN00012730G001: unnamed protein product [K06671]
- GSTEN00029241G001: unnamed protein product [K06671]
- GSTEN00017033G001: unnamed protein product [K10779]
- GSTEN00022205G001: unnamed protein product [K10779]
- GSTEN00035575G001: unnamed protein product [K11273; EC 5.6.2.7]
- GSTEN00017213G001: unnamed protein product [K06672]
- GSTEN00024719G001: unnamed protein product [K11266]
- GSTEN00010584G001: unnamed protein product [K11405; EC 3.5.1.98]
- GSTEN00031795G001: unnamed protein product [K11268; EC 2.3.1.-]
- GSTEN00035481G001: unnamed protein product [K11268; EC 2.3.1.-]
- GSTEN00018856G001: unnamed protein product [K11267]
- GSTEN00009170G001: unnamed protein product [K11267]
- GSTEN00031558G001: unnamed protein product [K25163]
- GSTEN00004110G001: unnamed protein product [K25163]
- GSTEN00029246G001: unnamed protein product [K11479; EC 2.7.11.1]
- GSTEN00017462G001: unnamed protein product [K11580]
- GSTEN00034910G001: unnamed protein product [K04382; EC 3.1.3.16]
- GSTEN00004657G001: unnamed protein product [K04382; EC 3.1.3.16]
- GSTEN00029892G001: unnamed protein product [K04382; EC 3.1.3.16]
- GSTEN00005281G001: unnamed protein product [K03456]
- GSTEN00025867G001: unnamed protein product [K11584]
- GSTEN00020321G001: unnamed protein product [K11584]
- GSTEN00032114G001: unnamed protein product [K11584]
- GSTEN00025024G001: unnamed protein product [K11584]
- GSTEN00020721G001: unnamed protein product [K11584]
- GSTEN00023286G001: unnamed protein product [K11584]
- GSTEN00029380G001: unnamed protein product [K11547]
- GSTEN00013229G001: unnamed protein product [K08866; EC 2.7.12.1]
- GSTEN00015724G001: unnamed protein product [K06679]
- GSTEN00011986G001: unnamed protein product [K02537]
- GSTEN00020616G001: unnamed protein product [K13728]
- GSTEN00035913G001: unnamed protein product [K02180]
- GSTEN00003975G001: unnamed protein product [K02178; EC 2.7.11.1]
- GSTEN00034091G001: unnamed protein product [K22399]
- GSTEN00015020G001: unnamed protein product [K03364]
- GSTEN00028509G001: unnamed protein product [K03364]
- GSTEN00014301G001: unnamed protein product [K10292]
- GSTEN00030915G001: unnamed protein product [K06639; EC 3.1.3.16, 3.1.3.48]
- GSTEN00008276G001: unnamed protein product [K06639; EC 3.1.3.16, 3.1.3.48]
- GSTEN00024248G001: unnamed protein product [K04498; EC 2.3.1.48]
- GSTEN00013510G001: unnamed protein product [K04498; EC 2.3.1.48]
- GSTEN00026318G001: unnamed protein product [K04498; EC 2.3.1.48]
- GSTEN00011900G001: unnamed protein product [K04498; EC 2.3.1.48]
- GSTEN00013955G001: unnamed protein product [K06642; EC 2.7.11.1]
- GSTEN00035967G001: unnamed protein product [K06640; EC 2.7.11.1]
- GSTEN00005388G001: unnamed protein product [K04728; EC 2.7.11.1]
- GSTEN00035854G001: unnamed protein product [K06643; EC 2.3.2.27]
- GSTEN00019217G001: unnamed protein product [K04451]
- GSTEN00013393G001: unnamed protein product [K04402]
- GSTEN00030892G001: unnamed protein product [K04402]
- GSTEN00004743G001: unnamed protein product [K04402]
- GSTEN00004790G001: unnamed protein product [K04402]
- GSTEN00031910G001: unnamed protein product [K04402]
- GSTEN00028590G001: unnamed protein product [K04802]
- GSTEN00018969G001: unnamed protein product [K02216; EC 2.7.11.1]
- GSTEN00007555G001: unnamed protein product [K06641; EC 2.7.11.1]

This pathway is Cell cycle - Tetraodon nigroviridis (spotted green pufferfish).
KEGG pathway tng04110
Class: Cellular Processes > Cell growth and death

Mitotic cell cycle progression is accomplished through a reproducible sequence of events, DNA replication (S phase) and mitosis (M phase) separated temporally by gaps known as G1 and G2 phases. Cyclin-dependent kinases (CDKs) are key regulatory enzymes, each consisting of a catalytic CDK subunit and an activating cyclin subunit. CDKs regulate the cell's progression through the phases of the cell cycle by modulating the activity of key substrates. Downstream targets of CDKs include transcription factor E2F and its regulator Rb. Precise activation and inactivation of CDKs at specific points in the cell cycle are required for orderly cell division. Cyclin-CDK inhibitors (CKIs), such as p16Ink4a, p15Ink4b, p27Kip1, and p21Cip1, are involved in the negative regulation of CDK activities, thus providing a pathway through which the cell cycle is negatively regulated. Eukaryotic cells respond to DNA damage by activating signaling pathways that promote cell cycle arrest and DNA repair. In response to DNA damage, the checkpoint kinase ATM phosphorylates and activates Chk2, which in turn directly phosphorylates and activates p53 tumor suppressor protein. p53 and its transcriptional targets play an important role in both G1 and G2 checkpoints. ATR-Chk1-mediated protein degradation of Cdc25A protein phosphatase is also a mechanism conferring intra-S-phase checkpoint activation.

Related pathways
- DNA replication; MAPK signaling pathway; Ubiquitin mediated proteolysis; Apoptosis
